Organism: Candidatus Thioglobus autotrophicus. Proteins placed by automatic annotation (unreviewed entries).

Sub-pathway: sulfite from sulfate
Step 1 of 3: sulfate adenylyltransferase (EC 2.7.7.4). Genes: sat (SP60_04575, A0A0M4NIX4)
  sulfate + ATP + H(+) = adenosine 5'-phosphosulfate + diphosphate [RHEA:18133]

Pathway: hydrogen sulfide biosynthesis (sulfur metabolism) in Candidatus Thioglobus autotrophicus.
